Purine nucleoside salvage in Oricola thermophila

Class: Purine metabolism. Proteins placed by automatic annotation (unreviewed entries).

Other members. Genes: HTY61_15425 (A0A6N1VFX2)
